Molybdopterin biosynthesis in Ignelater luminosus

Class: Cofactor biosynthesis. Proteins placed by automatic annotation (unreviewed entries).

Member: molybdopterin synthase (EC 2.8.1.12). Genes: Mocs2 (ILUMI_24557, A0A8K0C8X5)
  2 [molybdopterin-synthase sulfur-carrier protein]-C-terminal-Gly-aminoethanethioate + cyclic pyranopterin phosphate + H2O = molybdopterin + 2 [molybdopterin-synthase sulfur-carrier protein]-C-terminal Gly-Gly + 2 H(+) [RHEA:26333]
Member: molybdopterin molybdotransferase (EC 2.10.1.1); molybdopterin adenylyltransferase (EC 2.7.7.75). Genes: ILUMI_15469 (A0A8K0CQF3), ILUMI_14704 (A0A8K0CRY5), ILUMI_20199 (A0A8K0G536)
  adenylyl-molybdopterin + molybdate = Mo-molybdopterin + AMP + H(+) [RHEA:35047]
  molybdopterin + ATP + H(+) = adenylyl-molybdopterin + diphosphate [RHEA:31331]
Member: cyclic pyranopterin monophosphate synthase (EC 4.6.1.17). Genes: ILUMI_23404 (A0A8K0FWY4)
  (8S)-3',8-cyclo-7,8-dihydroguanosine 5'-triphosphate = cyclic pyranopterin phosphate + diphosphate [RHEA:49580]
Member: cyclic pyranopterin monophosphate synthase (EC 4.6.1.17); GTP 3',8-cyclase (EC 4.1.99.22). Genes: ILUMI_23405 (A0A8K0G1P0)
  (8S)-3',8-cyclo-7,8-dihydroguanosine 5'-triphosphate = cyclic pyranopterin phosphate + diphosphate [RHEA:49580]
  GTP + AH2 + S-adenosyl-L-methionine = (8S)-3',8-cyclo-7,8-dihydroguanosine 5'-triphosphate + 5'-deoxyadenosine + L-methionine + A + H(+) [RHEA:49576]
Other members. Genes: ILUMI_19618 (A0A8K0CMN0)
